Organism: Uria aalge. Proteins placed by automatic annotation (unreviewed entries).

Member: hyaluronan synthase (EC 2.4.1.212). Genes: Has2 (URIAAL_R04953, A0A7L3TTC1)
  [hyaluronan](n) + UDP-N-acetyl-alpha-D-glucosamine = N-acetyl-beta-D-glucosaminyl-(1->4)-[hyaluronan](n) + UDP + H(+) [RHEA:20465]
  N-acetyl-beta-D-glucosaminyl-(1->4)-[hyaluronan](n) + UDP-alpha-D-glucuronate = [hyaluronan](n+1) + UDP + H(+) [RHEA:12528]

Pathway: hyaluronan biosynthesis (glycan biosynthesis) in Uria aalge.
